# Vesicle trafficking > post-Golgi trafficking > vesicle tethering > HOPS/CORVET tethering complexes > component VPS11

Organism: Cucumis sativus L.
Source: MapMan bin assignment (PLAZA 5.0)

Genes assigned to this bin (1):
- CsaV3_6G009510

Identifier: 22.3.4.9.1
Parent bin: Vesicle trafficking > post-Golgi trafficking > vesicle tethering > HOPS/CORVET tethering complexes
